# Virion - Lassa virus and SFTS virus - Dryobates pubescens (Downy woodpecker)
KEGG pathway dpub03273
Organism: Dryobates pubescens (Downy woodpecker) (Eukaryotes > Animals > Birds > other Telluraves)
Derived from the reference map by orthology, which does not show that the pathway is active here.
Class: Genetic Information Processing > Information processing in viruses

Genes
- LAMP1 (104298651): lysosome-associated membrane glycoprotein 1 [K06528]
- LAMP2 (104301192): lysosome-associated membrane glycoprotein 2 [K06528]
- DAG1 (104306648): LOW QUALITY PROTEIN: dystroglycan [K06265]
- NRP2 (104298958): neuropilin-2 [K06819]
- TFRC (104302943): transferrin receptor protein 1 [K06503]
- MYH11 (104298906): myosin-11 isoform X1 [K10352]
- MYH9 (104302054): myosin-9 [K10352]
- MYH10 (104308619): myosin-10 [K10352]
- PCDH20 (104296254): protocadherin-20 [K16498]
- PCDH11X (104301744): protocadherin-11 X-linked [K16498]
- PCDH7 (104304156): LOW QUALITY PROTEIN: protocadherin-7 [K16498]
- PCDH9 (104305253): protocadherin-9 [K16498]
- PCDH1 (104305423): LOW QUALITY PROTEIN: protocadherin-1 [K16498]
